Path2Models BMID000000141315: Galactose metabolism
Organism: Trichomonas vaginalis G3
14 reactions and 12 genes.
The model assigns no subsystems; reactions are grouped by the KEGG pathway of their KEGG reaction, so a group may be only a fragment of its pathway. Arrows are two-way because the pipeline did not curate directions.

1. alpha-D-Glucose 1-phosphate 1,6-phosphomutase, EC 5.4.2.10, 5.4.2.2, 5.4.2.5, 5.4.2.6, 5.4.2.8
   alpha-D-glucose 6-phosphate(2-) ⇌ alpha-D-glucose 1-phosphate(2-)  (intracellular)
   Genes: TVAG_054830 or TVAG_205910 or TVAG_405900

2. UTP:alpha-D-glucose-1-phosphate uridylyltransferase, EC 2.7.7.9
   H(+) + diphosphate(3-) + UDP-D-glucose(2-) ⇌ H(+) + UTP (3-) + alpha-D-glucose 1-phosphate(2-)  (intracellular)
   Genes: TVAG_102390 or TVAG_388260

3. UTP:D-Tagatose 6-phosphate 1-phosphotransferase, EC 2.7.1.11
   2 H(+) + D-tagatose 1,6-bisphosphate + UDP ⇌ UTP (3-) + D-tagatofuranose 6-phosphate(2-)  (intracellular)
   Genes: TVAG_263690 or TVAG_293770

4. ATP:D-tagatose-6-phosphate 1-phosphotransferase, EC 2.7.1.11, 2.7.1.144, 2.7.1.145, 2.7.1.56
   H(+) + D-tagatose 1,6-bisphosphate + ADP ⇌ ATP + D-tagatofuranose 6-phosphate(2-)  (intracellular)
   Genes: TVAG_263690 or TVAG_293770

5. CTP:D-Tagatose 6-phosphate 1-phosphotransferase, EC 2.7.1.11
   2 H(+) + D-tagatose 1,6-bisphosphate + CDP ⇌ CTP(3-) + D-tagatofuranose 6-phosphate(2-)  (intracellular)
   Genes: TVAG_263690 or TVAG_293770

6. ITP:D-Tagatose 6-phosphate 1-phosphotransferase, EC 2.7.1.11
   2 H(+) + D-tagatose 1,6-bisphosphate + IDP ⇌ ITP(3-) + D-tagatofuranose 6-phosphate(2-)  (intracellular)
   Genes: TVAG_263690 or TVAG_293770

7. ATP:alpha-D-glucose 6-phosphotransferase, EC 2.7.1.1, 2.7.1.2
   H(+) + alpha-D-glucose 6-phosphate(2-) + ADP ⇌ ATP + alpha-D-glucose  (intracellular)
   Genes: TVAG_397250

8. Lactose galactohydrolase, EC 3.2.1.108, 3.2.1.23
   H2O + lactose ⇌ D-galactopyranose + alpha-D-glucose  (intracellular)
   Genes: TVAG_365600

9. alpha-D-Glucose 6-phosphate phosphohydrolase, EC 3.1.3.9
   H2O + alpha-D-glucose 6-phosphate(2-) ⇌ phosphate + alpha-D-glucose  (intracellular)
   Genes: TVAG_397250

10. galactitol:NAD+ 1-oxidoreductase, EC 1.1.1.21
   H(+) + NADH(2-) + D-galactopyranose ⇌ galactitol + NAD(+)  (intracellular)
   Genes: TVAG_007830

11. galactitol:NADP+ 1-oxidoreductase, EC 1.1.1.21
   H(+) + NADPH + D-galactopyranose ⇌ galactitol + NADP(+)  (intracellular)
   Genes: TVAG_007830

12. ATP:D-galactose 1-phosphotransferase, EC 2.7.1.6
   H(+) + alpha-D-galactose 1-phosphate(2-) + ADP ⇌ ATP + D-galactopyranose  (intracellular)
   Genes: TVAG_484130

13. Galactan galactohydrolase, EC 3.2.1.23
   H2O + galactan ⇌ galactan + D-galactopyranose  (intracellular)
   Genes: TVAG_365600

14. UDP-glucose 4-epimerase, EC 5.1.3.2
   UDP-D-glucose(2-) ⇌ UDP-alpha-D-galactose  (intracellular)
   Genes: TVAG_186740